# PGSC0003DMG400024254 targets

Organism: Solanum tuberosum
Source: PlantRegMap
Method: promoter scan with the factor's binding motif, no further support

Genes with the motif in their promoter (989):
atpE, GBSS, LSM4, PEST2, PGSC0003DMG400000151, PGSC0003DMG400000172, PGSC0003DMG400000210, PGSC0003DMG400000298, PGSC0003DMG400000368, PGSC0003DMG400000398, PGSC0003DMG400000512, PGSC0003DMG400000521, PGSC0003DMG400000677, PGSC0003DMG400000695, PGSC0003DMG400000738, PGSC0003DMG400000873, PGSC0003DMG400000888, PGSC0003DMG400000972, PGSC0003DMG400001048, PGSC0003DMG400001065, PGSC0003DMG400001083, PGSC0003DMG400001090, PGSC0003DMG400001150, PGSC0003DMG400001157, PGSC0003DMG400001207,
PGSC0003DMG400001368, PGSC0003DMG400001428, PGSC0003DMG400001449, PGSC0003DMG400001535, PGSC0003DMG400001550, PGSC0003DMG400001558, PGSC0003DMG400001560, PGSC0003DMG400001644, PGSC0003DMG400001733, PGSC0003DMG400001741, PGSC0003DMG400001789, PGSC0003DMG400001836, PGSC0003DMG400001888, PGSC0003DMG400002049, PGSC0003DMG400002127, PGSC0003DMG400002315, PGSC0003DMG400002330, PGSC0003DMG400002381, PGSC0003DMG400002406, PGSC0003DMG400002531, PGSC0003DMG400002539, PGSC0003DMG400002590, PGSC0003DMG400002651, PGSC0003DMG400002738, PGSC0003DMG400002837,
PGSC0003DMG400002840, PGSC0003DMG400002867, PGSC0003DMG400002896, PGSC0003DMG400002940, PGSC0003DMG400003006, PGSC0003DMG400003007, PGSC0003DMG400003259, PGSC0003DMG400003288, PGSC0003DMG400003309, PGSC0003DMG400003367, PGSC0003DMG400003383, PGSC0003DMG400003434, PGSC0003DMG400003502, PGSC0003DMG400003554, PGSC0003DMG400003561, PGSC0003DMG400003685, PGSC0003DMG400003751, PGSC0003DMG400003757, PGSC0003DMG400003772, PGSC0003DMG400003777, PGSC0003DMG400003934, PGSC0003DMG400004058, PGSC0003DMG400004131, PGSC0003DMG400004151, PGSC0003DMG400004264,
PGSC0003DMG400004272, PGSC0003DMG400004327, PGSC0003DMG400004366, PGSC0003DMG400004374, PGSC0003DMG400004417, PGSC0003DMG400004477, PGSC0003DMG400004644, PGSC0003DMG400004653, PGSC0003DMG400004804, PGSC0003DMG400004875, PGSC0003DMG400005001, PGSC0003DMG400005035, PGSC0003DMG400005219, PGSC0003DMG400005254, PGSC0003DMG400005260, PGSC0003DMG400005283, PGSC0003DMG400005299, PGSC0003DMG400005339, PGSC0003DMG400005354, PGSC0003DMG400005361, PGSC0003DMG400005406, PGSC0003DMG400005558, PGSC0003DMG400005666, PGSC0003DMG400005713, PGSC0003DMG400005736,
PGSC0003DMG400005794, PGSC0003DMG400005807, PGSC0003DMG400005892, PGSC0003DMG400006032, PGSC0003DMG400006075, PGSC0003DMG400006162, PGSC0003DMG400006179, PGSC0003DMG400006214, PGSC0003DMG400006224, PGSC0003DMG400006383, PGSC0003DMG400006395, PGSC0003DMG400006479, PGSC0003DMG400006499, PGSC0003DMG400006504, PGSC0003DMG400006509, PGSC0003DMG400006627, PGSC0003DMG400006629, PGSC0003DMG400006630, PGSC0003DMG400006631, PGSC0003DMG400006660, PGSC0003DMG400006780, PGSC0003DMG400006828, PGSC0003DMG400006843, PGSC0003DMG400006857, PGSC0003DMG400006907,
PGSC0003DMG400006957, PGSC0003DMG400006998, PGSC0003DMG400007035, PGSC0003DMG400007082, PGSC0003DMG400007084, PGSC0003DMG400007094, PGSC0003DMG400007123, PGSC0003DMG400007169, PGSC0003DMG400007222, PGSC0003DMG400007426, PGSC0003DMG400007524, PGSC0003DMG400007642, PGSC0003DMG400007716, PGSC0003DMG400007979, PGSC0003DMG400008168, PGSC0003DMG400008200, PGSC0003DMG400008224, PGSC0003DMG400008246, PGSC0003DMG400008251, PGSC0003DMG400008318, PGSC0003DMG400008348, PGSC0003DMG400008423, PGSC0003DMG400008585, PGSC0003DMG400008801, PGSC0003DMG400008829,
PGSC0003DMG400008847, PGSC0003DMG400008941, PGSC0003DMG400008989, PGSC0003DMG400009002, PGSC0003DMG400009004, PGSC0003DMG400009017, PGSC0003DMG400009021, PGSC0003DMG400009043, PGSC0003DMG400009072, PGSC0003DMG400009111, PGSC0003DMG400009149, PGSC0003DMG400009223, PGSC0003DMG400009257, PGSC0003DMG400009276, PGSC0003DMG400009390, PGSC0003DMG400009446, PGSC0003DMG400009447, PGSC0003DMG400009540, PGSC0003DMG400009705, PGSC0003DMG400009754, PGSC0003DMG400009824, PGSC0003DMG400009871, PGSC0003DMG400009900, PGSC0003DMG400009975, PGSC0003DMG400009987,
PGSC0003DMG400010021, PGSC0003DMG400010046, PGSC0003DMG400010050, PGSC0003DMG400010065, PGSC0003DMG400010115, PGSC0003DMG400010134, PGSC0003DMG400010167, PGSC0003DMG400010232, PGSC0003DMG400010250, PGSC0003DMG400010295, PGSC0003DMG400010326, PGSC0003DMG400010427, PGSC0003DMG400010518, PGSC0003DMG400010562, PGSC0003DMG400010612, PGSC0003DMG400010880, PGSC0003DMG400010947, PGSC0003DMG400010948, PGSC0003DMG400010986, PGSC0003DMG400011013, PGSC0003DMG400011057, PGSC0003DMG400011169, PGSC0003DMG400011221, PGSC0003DMG400011420, PGSC0003DMG400011476,
PGSC0003DMG400011543, PGSC0003DMG400011560, PGSC0003DMG400011620, PGSC0003DMG400011777, PGSC0003DMG400011785, PGSC0003DMG400011786, PGSC0003DMG400011798, PGSC0003DMG400011902, PGSC0003DMG400011909, PGSC0003DMG400012122, PGSC0003DMG400012170, PGSC0003DMG400012205, PGSC0003DMG400012328, PGSC0003DMG400012387, PGSC0003DMG400012422, PGSC0003DMG400012601, PGSC0003DMG400012634, PGSC0003DMG400012641, PGSC0003DMG400012646, PGSC0003DMG400012647, PGSC0003DMG400012681, PGSC0003DMG400012697, PGSC0003DMG400012752, PGSC0003DMG400012780, PGSC0003DMG400012820,
PGSC0003DMG400012857, PGSC0003DMG400012881, PGSC0003DMG400012894, PGSC0003DMG400012964, PGSC0003DMG400012990, PGSC0003DMG400013098, PGSC0003DMG400013132, PGSC0003DMG400013239, PGSC0003DMG400013335, PGSC0003DMG400013342, PGSC0003DMG400013367, PGSC0003DMG400013379, PGSC0003DMG400013497, PGSC0003DMG400013525, PGSC0003DMG400013543, PGSC0003DMG400013549, PGSC0003DMG400013553, PGSC0003DMG400013566, PGSC0003DMG400013572, PGSC0003DMG400013678, PGSC0003DMG400013692, PGSC0003DMG400013753, PGSC0003DMG400013981, PGSC0003DMG400014051, PGSC0003DMG400014127,
PGSC0003DMG400014159, PGSC0003DMG400014196, PGSC0003DMG400014204, PGSC0003DMG400014311, PGSC0003DMG400014411, PGSC0003DMG400014440, PGSC0003DMG400014501, PGSC0003DMG400014567, PGSC0003DMG400014571, PGSC0003DMG400014597, PGSC0003DMG400014646, PGSC0003DMG400014722, PGSC0003DMG400014732, PGSC0003DMG400014817, PGSC0003DMG400014861, PGSC0003DMG400014919, PGSC0003DMG400014954, PGSC0003DMG400014990, PGSC0003DMG400015017, PGSC0003DMG400015164, PGSC0003DMG400015196, PGSC0003DMG400015233, PGSC0003DMG400015278, PGSC0003DMG400015331, PGSC0003DMG400015372,
PGSC0003DMG400015434, PGSC0003DMG400015598, PGSC0003DMG400015685, PGSC0003DMG400015765, PGSC0003DMG400015821, PGSC0003DMG400015844, PGSC0003DMG400015856, PGSC0003DMG400015911, PGSC0003DMG400016235, PGSC0003DMG400016317, PGSC0003DMG400016337, PGSC0003DMG400016374, PGSC0003DMG400016379, PGSC0003DMG400016420, PGSC0003DMG400016442, PGSC0003DMG400016523, PGSC0003DMG400016559, PGSC0003DMG400016560, PGSC0003DMG400016584, PGSC0003DMG400016605, PGSC0003DMG400016651, PGSC0003DMG400016654, PGSC0003DMG400016656, PGSC0003DMG400016728, PGSC0003DMG400016739,
PGSC0003DMG400016943, PGSC0003DMG400017069, PGSC0003DMG400017105, PGSC0003DMG400017171, PGSC0003DMG400017314, PGSC0003DMG400017446, PGSC0003DMG400017529, PGSC0003DMG400017567, PGSC0003DMG400017673, PGSC0003DMG400017788, PGSC0003DMG400017813, PGSC0003DMG400017865, PGSC0003DMG400017892, PGSC0003DMG400018158, PGSC0003DMG400018235, PGSC0003DMG400018262, PGSC0003DMG400018269, PGSC0003DMG400018276, PGSC0003DMG400018306, PGSC0003DMG400018307, PGSC0003DMG400018323, PGSC0003DMG400018360, PGSC0003DMG400018396, PGSC0003DMG400018433, PGSC0003DMG400018477,
PGSC0003DMG400018499, PGSC0003DMG400018525, PGSC0003DMG400018527, PGSC0003DMG400018570, PGSC0003DMG400018611, PGSC0003DMG400018614, PGSC0003DMG400018788, PGSC0003DMG400018949, PGSC0003DMG400018987, PGSC0003DMG400019004, PGSC0003DMG400019134, PGSC0003DMG400019203, PGSC0003DMG400019214, PGSC0003DMG400019288, PGSC0003DMG400019346, PGSC0003DMG400019424, PGSC0003DMG400019574, PGSC0003DMG400019667, PGSC0003DMG400019731, PGSC0003DMG400019817, PGSC0003DMG400019900, PGSC0003DMG400020054, PGSC0003DMG400020107, PGSC0003DMG400020241, PGSC0003DMG400020259,
PGSC0003DMG400020280, PGSC0003DMG400020318, PGSC0003DMG400020401, PGSC0003DMG400020437, PGSC0003DMG400020488, PGSC0003DMG400020491, PGSC0003DMG400020541, PGSC0003DMG400020580, PGSC0003DMG400020583, PGSC0003DMG400020785, PGSC0003DMG400020833, PGSC0003DMG400021210, PGSC0003DMG400021313, PGSC0003DMG400021341, PGSC0003DMG400021355, PGSC0003DMG400021442, PGSC0003DMG400021471, PGSC0003DMG400021529, PGSC0003DMG400021530, PGSC0003DMG400021663, PGSC0003DMG400021664, PGSC0003DMG400021704, PGSC0003DMG400021797, PGSC0003DMG400021825, PGSC0003DMG400021828,
PGSC0003DMG400022016, PGSC0003DMG400022039, PGSC0003DMG400022049, PGSC0003DMG400022063, PGSC0003DMG400022126, PGSC0003DMG400022216, PGSC0003DMG400022218, PGSC0003DMG400022487, PGSC0003DMG400022488, PGSC0003DMG400022546, PGSC0003DMG400022684, PGSC0003DMG400022699, PGSC0003DMG400022820, PGSC0003DMG400022844, PGSC0003DMG400022887, PGSC0003DMG400023037, PGSC0003DMG400023184, PGSC0003DMG400023312, PGSC0003DMG400023390, PGSC0003DMG400023429, PGSC0003DMG400023521, PGSC0003DMG400023690, PGSC0003DMG400023834, PGSC0003DMG400023843, PGSC0003DMG400023882,
PGSC0003DMG400023893, PGSC0003DMG400023895, PGSC0003DMG400023911, PGSC0003DMG400023983, PGSC0003DMG400024022, PGSC0003DMG400024026, PGSC0003DMG400024186, PGSC0003DMG400024208, PGSC0003DMG400024231, PGSC0003DMG400024234, PGSC0003DMG400024297, PGSC0003DMG400024347, PGSC0003DMG400024365, PGSC0003DMG400024465, PGSC0003DMG400024494, PGSC0003DMG400024642, PGSC0003DMG400024704, PGSC0003DMG400024809, PGSC0003DMG400024887, PGSC0003DMG400024968, PGSC0003DMG400024978, PGSC0003DMG400024995, PGSC0003DMG400025008, PGSC0003DMG400025079, PGSC0003DMG400025080,
PGSC0003DMG400025129, PGSC0003DMG400025134, PGSC0003DMG400025173, PGSC0003DMG400025253, PGSC0003DMG400025333, PGSC0003DMG400025371, PGSC0003DMG400025407, PGSC0003DMG400025414, PGSC0003DMG400025476, PGSC0003DMG400025622, PGSC0003DMG400025746, PGSC0003DMG400025880, PGSC0003DMG400025882, PGSC0003DMG400025884, PGSC0003DMG400025961, PGSC0003DMG400026148, PGSC0003DMG400026181, PGSC0003DMG400026263, PGSC0003DMG400026326, PGSC0003DMG400026335, PGSC0003DMG400026385, PGSC0003DMG400026403, PGSC0003DMG400026425, PGSC0003DMG400026472, PGSC0003DMG400026504,
PGSC0003DMG400026865, PGSC0003DMG400026956, PGSC0003DMG400027024, PGSC0003DMG400027046, PGSC0003DMG400027075, PGSC0003DMG400027098, PGSC0003DMG400027149, PGSC0003DMG400027154, PGSC0003DMG400027178, PGSC0003DMG400027224, PGSC0003DMG400027333, PGSC0003DMG400027381, PGSC0003DMG400027428, PGSC0003DMG400027475, PGSC0003DMG400027521, PGSC0003DMG400027545, PGSC0003DMG400027636, PGSC0003DMG400027638, PGSC0003DMG400027764, PGSC0003DMG400027783, PGSC0003DMG400027803, PGSC0003DMG400027809, PGSC0003DMG400027840, PGSC0003DMG400027871, PGSC0003DMG400027889,
PGSC0003DMG400027941, PGSC0003DMG400028036, PGSC0003DMG400028088, PGSC0003DMG400028185, PGSC0003DMG400028245, PGSC0003DMG400028279, PGSC0003DMG400028298, PGSC0003DMG400028321, PGSC0003DMG400028378, PGSC0003DMG400028405, PGSC0003DMG400028478, PGSC0003DMG400028559, PGSC0003DMG400028571, PGSC0003DMG400028575, PGSC0003DMG400028643, PGSC0003DMG400028725, PGSC0003DMG400028898, PGSC0003DMG400028946, PGSC0003DMG400029157, PGSC0003DMG400029169, PGSC0003DMG400029315, PGSC0003DMG400029438, PGSC0003DMG400029450, PGSC0003DMG400029553, PGSC0003DMG400029607,
PGSC0003DMG400029633, PGSC0003DMG400029742, PGSC0003DMG400029793, PGSC0003DMG400029796, PGSC0003DMG400029799, PGSC0003DMG400029820, PGSC0003DMG400029929, PGSC0003DMG400029935, PGSC0003DMG400029941, PGSC0003DMG400029950, PGSC0003DMG400030020, PGSC0003DMG400030037, PGSC0003DMG400030093, PGSC0003DMG400030102, PGSC0003DMG400030251, PGSC0003DMG400030261, PGSC0003DMG400030357, PGSC0003DMG400030403, PGSC0003DMG400030413, PGSC0003DMG400030416, PGSC0003DMG400030473, PGSC0003DMG400030575, PGSC0003DMG400030593, PGSC0003DMG400030661, PGSC0003DMG400030747,
PGSC0003DMG400030803, PGSC0003DMG400030836, PGSC0003DMG400030870, PGSC0003DMG400030901, PGSC0003DMG400030939, PGSC0003DMG400031137, PGSC0003DMG400031262, PGSC0003DMG400031263, PGSC0003DMG400031399, PGSC0003DMG400031834, PGSC0003DMG400031878, PGSC0003DMG400032128, PGSC0003DMG400032202, PGSC0003DMG400032277, PGSC0003DMG400033033, PGSC0003DMG400033118, PGSC0003DMG400033131, PGSC0003DMG400033134, PGSC0003DMG400033135, PGSC0003DMG400033634, PGSC0003DMG400033642, PGSC0003DMG400033879, PGSC0003DMG400033885, PGSC0003DMG400034354, PGSC0003DMG400034413,
PGSC0003DMG400034464, PGSC0003DMG400034477, PGSC0003DMG400034520, PGSC0003DMG400034558, PGSC0003DMG400034597, PGSC0003DMG400034623, PGSC0003DMG400034632, PGSC0003DMG400034664, PGSC0003DMG400034675, PGSC0003DMG400034686, PGSC0003DMG400034693, PGSC0003DMG400034770, PGSC0003DMG400034774, PGSC0003DMG400034833, PGSC0003DMG400034890, PGSC0003DMG400034982, PGSC0003DMG400035008, PGSC0003DMG400035146, PGSC0003DMG400035202, PGSC0003DMG400035205, PGSC0003DMG400035237, PGSC0003DMG400035244, PGSC0003DMG400035313, PGSC0003DMG400035328, PGSC0003DMG400035349,
PGSC0003DMG400035350, PGSC0003DMG400035409, PGSC0003DMG400035433, PGSC0003DMG400035475, PGSC0003DMG400035489, PGSC0003DMG400035615, PGSC0003DMG400035703, PGSC0003DMG400035712, PGSC0003DMG400035724, PGSC0003DMG400035730, PGSC0003DMG400035760, PGSC0003DMG400035765, PGSC0003DMG400035877, PGSC0003DMG400035904, PGSC0003DMG400035924, PGSC0003DMG400035980, PGSC0003DMG400036082, PGSC0003DMG400036084, PGSC0003DMG400036227, PGSC0003DMG400036235, PGSC0003DMG400036245, PGSC0003DMG400036346, PGSC0003DMG400036352, PGSC0003DMG400036372, PGSC0003DMG400036466,
PGSC0003DMG400036526, PGSC0003DMG400036687, PGSC0003DMG400036712, PGSC0003DMG400036787, PGSC0003DMG400036819, PGSC0003DMG400036840, PGSC0003DMG400036936, PGSC0003DMG400037047, PGSC0003DMG400037068, PGSC0003DMG400037073, PGSC0003DMG400037089, PGSC0003DMG400037122, PGSC0003DMG400037127, PGSC0003DMG400037146, PGSC0003DMG400037261, PGSC0003DMG400037284, PGSC0003DMG400037291, PGSC0003DMG400037298, PGSC0003DMG400037337, PGSC0003DMG400037360, PGSC0003DMG400037483, PGSC0003DMG400037492, PGSC0003DMG400037549, PGSC0003DMG400037640, PGSC0003DMG400037685,
PGSC0003DMG400037689, PGSC0003DMG400037715, PGSC0003DMG400037735, PGSC0003DMG400037740, PGSC0003DMG400037758, PGSC0003DMG400037805, PGSC0003DMG400037808, PGSC0003DMG400037822, PGSC0003DMG400037931, PGSC0003DMG400037934, PGSC0003DMG400038005, PGSC0003DMG400038113, PGSC0003DMG400038119, PGSC0003DMG400038143, PGSC0003DMG400038201, PGSC0003DMG400038218, PGSC0003DMG400038276, PGSC0003DMG400038292, PGSC0003DMG400038383, PGSC0003DMG400038407, PGSC0003DMG400038471, PGSC0003DMG400038483, PGSC0003DMG400038552, PGSC0003DMG400038559, PGSC0003DMG400038596,
PGSC0003DMG400038612, PGSC0003DMG400038614, PGSC0003DMG400038632, PGSC0003DMG400038656, PGSC0003DMG400038679, PGSC0003DMG400038773, PGSC0003DMG400038844, PGSC0003DMG400038860, PGSC0003DMG400038931, PGSC0003DMG400038983, PGSC0003DMG400038989, PGSC0003DMG400039033, PGSC0003DMG400039062, PGSC0003DMG400039078, PGSC0003DMG400039084, PGSC0003DMG400039087, PGSC0003DMG400039117, PGSC0003DMG400039136, PGSC0003DMG400039181, PGSC0003DMG400039186, PGSC0003DMG400039200, PGSC0003DMG400039215, PGSC0003DMG400039254, PGSC0003DMG400039270, PGSC0003DMG400039309,
PGSC0003DMG400039310, PGSC0003DMG400039350, PGSC0003DMG400039404, PGSC0003DMG400039434, PGSC0003DMG400039473, PGSC0003DMG400039481, PGSC0003DMG400039554, PGSC0003DMG400039675, PGSC0003DMG400039746, PGSC0003DMG400039780, PGSC0003DMG400039834, PGSC0003DMG400039916, PGSC0003DMG400039954, PGSC0003DMG400040003, PGSC0003DMG400040018, PGSC0003DMG400040045, PGSC0003DMG400040061, PGSC0003DMG400040067, PGSC0003DMG400040077, PGSC0003DMG400040134, PGSC0003DMG400040300, PGSC0003DMG400040357, PGSC0003DMG400040360, PGSC0003DMG400040376, PGSC0003DMG400040409,
PGSC0003DMG400040437, PGSC0003DMG400040440, PGSC0003DMG400040494, PGSC0003DMG400040529, PGSC0003DMG400040563, PGSC0003DMG400040592, PGSC0003DMG400040613, PGSC0003DMG400040697, PGSC0003DMG400040754, PGSC0003DMG400040785, PGSC0003DMG400040963, PGSC0003DMG400040979, PGSC0003DMG400041009, PGSC0003DMG400041113, PGSC0003DMG400041143, PGSC0003DMG400041195, PGSC0003DMG400041217, PGSC0003DMG400041227, PGSC0003DMG400041233, PGSC0003DMG400041299, PGSC0003DMG400041318, PGSC0003DMG400041327, PGSC0003DMG400041364, PGSC0003DMG400041415, PGSC0003DMG400041480,
PGSC0003DMG400041482, PGSC0003DMG400041484, PGSC0003DMG400041511, PGSC0003DMG400041550, PGSC0003DMG400041706, PGSC0003DMG400041754, PGSC0003DMG400041779, PGSC0003DMG400041796, PGSC0003DMG400041881, PGSC0003DMG400041895, PGSC0003DMG400041902, PGSC0003DMG400041940, PGSC0003DMG400042080, PGSC0003DMG400042143, PGSC0003DMG400042170, PGSC0003DMG400042221, PGSC0003DMG400042237, PGSC0003DMG400042264, PGSC0003DMG400042290, PGSC0003DMG400042312, PGSC0003DMG400042332, PGSC0003DMG400042337, PGSC0003DMG400042372, PGSC0003DMG400042402, PGSC0003DMG400042421,
PGSC0003DMG400042436, PGSC0003DMG400042444, PGSC0003DMG400042493, PGSC0003DMG400042509, PGSC0003DMG400042582, PGSC0003DMG400042602, PGSC0003DMG400042636, PGSC0003DMG400042771, PGSC0003DMG400042777, PGSC0003DMG400042842, PGSC0003DMG400042913, PGSC0003DMG400042925, PGSC0003DMG400042988, PGSC0003DMG400043044, PGSC0003DMG400043066, PGSC0003DMG400043110, PGSC0003DMG400043119, PGSC0003DMG400043124, PGSC0003DMG400043151, PGSC0003DMG400043216, PGSC0003DMG400043302, PGSC0003DMG400043305, PGSC0003DMG400043329, PGSC0003DMG400043396, PGSC0003DMG400043420,
PGSC0003DMG400043468, PGSC0003DMG400043472, PGSC0003DMG400043477, PGSC0003DMG400043520, PGSC0003DMG400043543, PGSC0003DMG400043621, PGSC0003DMG400043628, PGSC0003DMG400043701, PGSC0003DMG400043730, PGSC0003DMG400043736, PGSC0003DMG400043741, PGSC0003DMG400043785, PGSC0003DMG400043809, PGSC0003DMG400043823, PGSC0003DMG400043829, PGSC0003DMG400043837, PGSC0003DMG400043890, PGSC0003DMG400043913, PGSC0003DMG400043959, PGSC0003DMG400043980, PGSC0003DMG400043986, PGSC0003DMG400044055, PGSC0003DMG400044062, PGSC0003DMG400044186, PGSC0003DMG400044245,
PGSC0003DMG400044291, PGSC0003DMG400044294, PGSC0003DMG400044481, PGSC0003DMG400044516, PGSC0003DMG400044548, PGSC0003DMG400044558, PGSC0003DMG400044560, PGSC0003DMG400044562, PGSC0003DMG400044606, PGSC0003DMG400044630, PGSC0003DMG400044635, PGSC0003DMG400044637, PGSC0003DMG400044663, PGSC0003DMG400044676, PGSC0003DMG400044678, PGSC0003DMG400044679, PGSC0003DMG400044786, PGSC0003DMG400044793, PGSC0003DMG400044846, PGSC0003DMG400044868, PGSC0003DMG400044869, PGSC0003DMG400044883, PGSC0003DMG400044917, PGSC0003DMG400044921, PGSC0003DMG400044932,
PGSC0003DMG400044933, PGSC0003DMG400044939, PGSC0003DMG400044945, PGSC0003DMG400044994, PGSC0003DMG400045005, PGSC0003DMG400045011, PGSC0003DMG400045032, PGSC0003DMG400045065, PGSC0003DMG400045170, PGSC0003DMG400045191, PGSC0003DMG400045203, PGSC0003DMG400045265, PGSC0003DMG400045274, PGSC0003DMG400045278, PGSC0003DMG400045310, PGSC0003DMG400045375, PGSC0003DMG400045415, PGSC0003DMG400045460, PGSC0003DMG400045540, PGSC0003DMG400045566, PGSC0003DMG400045592, PGSC0003DMG400045616, PGSC0003DMG400045660, PGSC0003DMG400045691, PGSC0003DMG400045709,
PGSC0003DMG400045837, PGSC0003DMG400045877, PGSC0003DMG400045922, PGSC0003DMG400045932, PGSC0003DMG400045964, PGSC0003DMG400045966, PGSC0003DMG400046017, PGSC0003DMG400046051, PGSC0003DMG400046062, PGSC0003DMG400046088, PGSC0003DMG400046131, PGSC0003DMG400046141, PGSC0003DMG400046143, PGSC0003DMG400046195, PGSC0003DMG400046203, PGSC0003DMG400046281, PGSC0003DMG400046293, PGSC0003DMG400046312, PGSC0003DMG400046356, PGSC0003DMG400046360, PGSC0003DMG400046372, PGSC0003DMG400046396, PGSC0003DMG400046417, PGSC0003DMG400046427, PGSC0003DMG400046435,
PGSC0003DMG400046445, PGSC0003DMG400046490, PGSC0003DMG400046537, PGSC0003DMG400046583, PGSC0003DMG400046648, PGSC0003DMG400046656, PGSC0003DMG400046660, PGSC0003DMG400046675, PGSC0003DMG400046678, PGSC0003DMG400046698, PGSC0003DMG400046705, PGSC0003DMG400046712, PGSC0003DMG400046715, PGSC0003DMG400046740, PGSC0003DMG400046824, PGSC0003DMG400046868, PGSC0003DMG400046894, PGSC0003DMG400046924, PGSC0003DMG400046925, PGSC0003DMG400046950, PGSC0003DMG400046956, PGSC0003DMG400046967, PGSC0003DMG400046970, PGSC0003DMG400047096, PGSC0003DMG400047104,
PGSC0003DMG400047186, PGSC0003DMG400047189, PGSC0003DMG400047238, PGSC0003DMG400047242, PGSC0003DMG400047249, PGSC0003DMG400047279, PGSC0003DMG400047295, PGSC0003DMG400047312, PGSC0003DMG401000095, PGSC0003DMG401000674, PGSC0003DMG401001548, PGSC0003DMG401001984, PGSC0003DMG401002421, PGSC0003DMG401002514, PGSC0003DMG401003730, PGSC0003DMG401004220, PGSC0003DMG401004867, PGSC0003DMG401005708, PGSC0003DMG401006174, PGSC0003DMG401006664, PGSC0003DMG401007686, PGSC0003DMG401009603, PGSC0003DMG401010686, PGSC0003DMG401010693, PGSC0003DMG401011656,
PGSC0003DMG401012060, PGSC0003DMG401012062, PGSC0003DMG401012710, PGSC0003DMG401013639, PGSC0003DMG401015244, PGSC0003DMG401015537, PGSC0003DMG401015686, PGSC0003DMG401015876, PGSC0003DMG401016434, PGSC0003DMG401018810, PGSC0003DMG401019352, PGSC0003DMG401020784, PGSC0003DMG401021955, PGSC0003DMG401023186, PGSC0003DMG401023454, PGSC0003DMG401023844, PGSC0003DMG401023974, PGSC0003DMG401024038, PGSC0003DMG401031434, PGSC0003DMG402000056, PGSC0003DMG402000567, PGSC0003DMG402000895, PGSC0003DMG402002349, PGSC0003DMG402002516, PGSC0003DMG402002919,
PGSC0003DMG402002925, PGSC0003DMG402003154, PGSC0003DMG402003983, PGSC0003DMG402004392, PGSC0003DMG402005337, PGSC0003DMG402005711, PGSC0003DMG402005999, PGSC0003DMG402007414, PGSC0003DMG402007686, PGSC0003DMG402008054, PGSC0003DMG402008965, PGSC0003DMG402010657, PGSC0003DMG402011586, PGSC0003DMG402012456, PGSC0003DMG402013921, PGSC0003DMG402014844, PGSC0003DMG402016557, PGSC0003DMG402017380, PGSC0003DMG402017590, PGSC0003DMG402017675, PGSC0003DMG402018740, PGSC0003DMG402021193, PGSC0003DMG402021841, PGSC0003DMG402021989, PGSC0003DMG402022455,
PGSC0003DMG402023118, PGSC0003DMG402023844, PGSC0003DMG402023845, PGSC0003DMG402024041, PGSC0003DMG402025107, PGSC0003DMG402025624, PGSC0003DMG402025892, PGSC0003DMG402026149, PGSC0003DMG402026272, PGSC0003DMG402026390, PGSC0003DMG402029997, PGSC0003DMG402031322, PPS7, UCP
